Organism: Lotus japonicus
Source: MapMan bin assignment (MapMan store resource 543)

Transporter (10):
lotjagi1g1v0168600, lotjagi1g1v0484100, lotjagi1g1v0498200, lotjagi1g1v0661500, lotjagi2g1v0062600, lotjagi2g1v0196800, lotjagi2g1v0256600, lotjagi4g1v0078400, lotjagi4g1v0307500, lotjagi4g1v0464500

Regulatory protein kinase (3):
lotjagi4g1v0390700, lotjagi4g1v0268100, lotjagi6g1v0311600

Regulatory protein (1):
lotjagi1g1v0519700

MapMan bin: Phytohormone action > auxin > transport > polar auxin transport system
Identifier: 11.2.4.1
Parent bin: Phytohormone action > auxin > transport
Child terms with annotated genes: Phytohormone action > auxin > transport > polar auxin transport system > auxin transporter (PIN) (10); Phytohormone action > auxin > transport > polar auxin transport system > regulatory protein kinase (PINOID) (3); Phytohormone action > auxin > transport > polar auxin transport system > regulatory protein (BIG) (1)
